RNA degradation - Rhodococcus opacus PD630
KEGG pathway roa03018
Organism: Rhodococcus opacus PD630 (Prokaryotes > Bacteria > Actinomycetota > Rhodococcus)
Genes are placed on KEGG's reference pathway by orthology. The organism may not use every step.
Class: Genetic Information Processing > Folding, sorting and degradation

[Genes]
  Pd630_LPD05424: Ribonuclease E [K08300; EC 3.1.26.12]
  Pd630_LPD02394: Enolase [K01689; EC 4.2.1.11]
  Pd630_LPD13121: Enolase [K01689; EC 4.2.1.11]
  Pd630_LPD03321: Polyribonucleotide nucleotidyltransferase [K00962; EC 2.7.7.8]
  Pd630_LPD09019: Ribonuclease R [K12573; EC 3.1.13.1]
  Pd630_LPD11006: Ribonuclease R [K12573; EC 3.1.13.1]
  Pd630_LPD02677: Cold-shock DEAD box protein
  Pd630_LPD05408: putative ATP-dependent DNA helicase recQ [K03654; EC 5.6.2.4]
  Pd630_LPD05614: Transcription termination factor Rho [K03628]
  Pd630_LPD03367: Putative ribonuclease J [K12574; EC 3.1.-.-]
  Pd630_LPD02079: Chaperone protein DnaK [K04043]
  Pd630_LPD03845: Chaperone protein DnaK [K04043]
  Pd630_LPD02840: 60 kDa chaperonin 2 [K04077; EC 5.6.1.7]
  Pd630_LPD04557: 60 kDa chaperonin 3 [K04077; EC 5.6.1.7]
  Pd630_LPD06328: 60 kDa chaperonin 1 [K04077; EC 5.6.1.7]
  Pd630_LPD03171: Polyphosphate kinase [K00937; EC 2.7.4.1]
  Pd630_LPD00099: regulatory protein [K22468; EC 2.7.4.34]
  Pd630_LPD05800: polyphosphate kinase [K22468; EC 2.7.4.34]
  Pd630_LPD08032: CCA-adding enzyme [K00970; EC 2.7.7.19]
